# B cell receptor signaling pathway - Mustela nigripes (black-footed ferret)
KEGG pathway mnp04662
Organism: Mustela nigripes (black-footed ferret) (Eukaryotes > Animals > Mammals > Carnivora)
Derived from the reference map by orthology, which does not show that the pathway is active here.
Class: Organismal Systems > Immune system

B cells are an important component of adaptive immunity. They produce and secrete millions of different antibody molecules, each of which recognizes a different (foreign) antigen. The B cell receptor (BCR) is an integral membrane protein complex that is composed of two immunoglobulin (Ig) heavy chains, two Ig light chains and two heterodimers of Ig-alpha and Ig-beta. After BCR ligation by antigen, three main protein tyrosine kinases (PTKs) -the SRC-family kinase LYN, SYK and the TEC-family kinase BTK- are activated. Phosphatidylinositol 3-kinase (PI3K) and phospholipase C-gamma 2 (PLC-gamma 2) are important downstream effectors of BCR signalling. This signalling ultimately results in the expression of immediate early genes that further activate the expression of other genes involved in B cell proliferation, differentiation and Ig production as well as other processes.

Interactions and regulation (reference wiring, genes placed by orthology)
Key: -> activation, -| inhibition, => induced expression, =| repressed expression, --- binding, -+- dissociation, ..> indirect effect, -/- lost interaction, ... state change.
131999471 [IGH]/131999488 [IGH] -> LYN
LYN phosphorylates CD79A, CD79B, BTK, SYK and CD19
LYN -> DAPP1 (phosphorylation)
LYN -> BANK1
SYK phosphorylates BLNK and PLCG2
SYK -> PIK3AP1 (phosphorylation)
BLNK --- BTK; GRB2
BTK phosphorylates PLCG2
PLCG2 --- BLNK
PLCG2 is linked to RASGRP3 and PRKCB via Diacylglycerol
PLCG2 -> D-myo-Inositol 1,4,5-trisphosphate
PRKCB -> CARD11 (phosphorylation)
RASGRP3 -> HRAS group (HRAS, KRAS, NRAS, 132027717 [HRAS], 132002077 [NRAS])
HRAS group ..> FOS/JUN
HRAS group -> RAF1
RAF1 -> MAP2K1/MAP2K2 (phosphorylation)
MAP2K1/MAP2K2 -> MAPK1/MAPK3/132008541 [ERK] (phosphorylation)
MAPK1/MAPK3/132008541 [ERK] -> FOS/JUN (phosphorylation)
GRB2 --- SOS2/SOS1
SOS2/SOS1 -> RASGRP3
PIK3AP1 --- PIK3CD group (PIK3CD, PIK3CB, PIK3CA, PIK3R3, PIK3R2, PIK3R1)
PIK3CD group is linked to AKT1/AKT2/AKT3 via Phosphatidylinositol-3,4,5-trisphosphate
AKT1/AKT2/AKT3 -| GSK3B (phosphorylation)
AKT1/AKT2/AKT3 phosphorylates the complex of IKBKB + IKBKG + CHUK
DAPP1 -> RAC1/RAC2/RAC3
BANK1 --- PLCG2
CD19 -> PIK3CD group; VAV3/VAV1/VAV2
PTPN6 --- 132004893 [LILR] group (132004893 [LILR], 132005047 [LILR], 132005048 [LILR], 132005049 [LILR], 132005052 [LILR], 132005805 [LILR], 132005806 [LILR], 132005811 [LILR], 132008779 [LILR]); CD22; CD72
PTPN6 -| BTK; SYK (dephosphorylation)
BLK --- BANK1
BLK -> PLCG2 (phosphorylation)
VAV3/VAV1/VAV2 --- BLNK
VAV3/VAV1/VAV2 -> RAC1/RAC2/RAC3
Calcium cation -> PPP3CC group (PPP3CC, PPP3CA, PPP3CB, PPP3R2)
PPP3CC group dephosphorylates NFATC2 group (NFATC2, NFATC1, NFATC3, 132012169 [NFATC3])
INPP5D/INPPL1 --- 132025750 [FCGR2B]
INPP5D/INPPL1 -| Phosphatidylinositol-3,4,5-trisphosphate (dephosphorylation)
the complex of MALT1 + BCL10 + CARD11 -> IKBKG (ubiquitination)
IKBKB phosphorylates NFKBIB/NFKBIA/NFKBIE
NFKBIB/NFKBIA/NFKBIE -+- NFKB1/RELA

Genes
PPP3CC (131999012): serine/threonine-protein phosphatase 2B catalytic subunit gamma isoform isoform X1 [K04348; EC 3.1.3.16]
BLK (131999448): tyrosine-protein kinase Blk isoform X1 [K08890; EC 2.7.10.2]
131999471: immunoglobulin heavy chain [K06856]
131999488: immunoglobulin heavy chain [K06856]
MAP2K1 (131999543): dual specificity mitogen-activated protein kinase kinase 1 [K04368; EC 2.7.12.2]
NFKBIA (131999888): NF-kappa-B inhibitor alpha [K04734]
SOS2 (131999927): son of sevenless homolog 2 isoform X1 [K03099]
FOS (132000157): protein c-Fos [K04379]
AKT1 (132000311): RAC-alpha serine/threonine-protein kinase [K04456; EC 2.7.11.1]
PIK3R3 (132000809): phosphatidylinositol 3-kinase regulatory subunit gamma isoform X1 [K02649]
JUN (132000935): transcription factor Jun [K04448]
PIK3CD (132001008): phosphatidylinositol 4,5-bisphosphate 3-kinase catalytic subunit delta isoform isoform X1 [K00922; EC 2.7.1.153]
BCL10 (132001076): B-cell lymphoma/leukemia 10 [K07368]
VAV3 (132001226): guanine nucleotide exchange factor VAV3 isoform X1 [K05730]
NRAS (132001334): GTPase NRas [K07828]
PPP3CA (132001718): protein phosphatase 3 catalytic subunit alpha isoform X1 [K04348; EC 3.1.3.16]
BANK1 (132001724): B-cell scaffold protein with ankyrin repeats isoform X1 [K26239]
NFKB1 (132001757): nuclear factor NF-kappa-B p105 subunit isoform X1 [K02580]
132002077: LOW QUALITY PROTEIN: GTPase NRas-like [K07828]
GRB2 (132003151): growth factor receptor-bound protein 2 [K04364]
RAC3 (132004336): ras-related C3 botulinum toxin substrate 3 isoform X1 [K07861]
CD79B (132004519): B-cell antigen receptor complex-associated protein beta chain isoform X1 [K06507]
132004893: leukocyte immunoglobulin-like receptor subfamily B member 3 isoform X1 [K06512]
CD79A (132005002): B-cell antigen receptor complex-associated protein alpha chain [K06506]
CD22 (132005035): B-cell receptor CD22 isoform X1 [K06467]
132005047: leukocyte immunoglobulin-like receptor subfamily A member 6 isoform X1 [K06512]
132005048: leukocyte immunoglobulin-like receptor subfamily A member 6 isoform X1 [K06512]
132005049: leukocyte immunoglobulin-like receptor subfamily A member 2 isoform X1 [K06512]
132005052: leukocyte immunoglobulin-like receptor subfamily A member 5 [K06512]
NFATC3 (132005175): nuclear factor of activated T-cells, cytoplasmic 3 isoform X1 [K17333]
NFKBIB (132005204): NF-kappa-B inhibitor beta isoform X1 [K02581]
PLCG2 (132005665): 1-phosphatidylinositol 4,5-bisphosphate phosphodiesterase gamma-2 [K05859; EC 3.1.4.11]
AKT2 (132005674): RAC-beta serine/threonine-protein kinase isoform X1 [K04456; EC 2.7.11.1]
132005805: LOW QUALITY PROTEIN: leukocyte immunoglobulin-like receptor subfamily A member 6 [K06512]
132005806: leukocyte immunoglobulin-like receptor subfamily B member 3 [K06512]
132005811: leukocyte immunoglobulin-like receptor subfamily B member 3 [K06512]
IKBKB (132006530): inhibitor of nuclear factor kappa-B kinase subunit beta isoform X1 [K07209; EC 2.7.11.10]
IKBKG (132006829): NF-kappa-B essential modulator isoform X1 [K07210]
BTK (132006911): tyrosine-protein kinase BTK [K07370; EC 2.7.10.2]
132008541: mitogen-activated protein kinase 1-like [K04371; EC 2.7.11.24]
132008779: leukocyte immunoglobulin-like receptor subfamily A member 6 [K06512]
132009126: interferon-induced transmembrane protein 1-like [K19831]
PIK3CB (132010495): LOW QUALITY PROTEIN: phosphatidylinositol 4,5-bisphosphate 3-kinase catalytic subunit beta isoform [K00922; EC 2.7.1.153]
MAP2K2 (132010799): dual specificity mitogen-activated protein kinase kinase 2 isoform X1 [K04369; EC 2.7.12.2]
VAV1 (132010871): proto-oncogene vav isoform X1 [K05730]
PIK3R2 (132011173): phosphatidylinositol 3-kinase regulatory subunit beta [K02649]
RAF1 (132011570): RAF proto-oncogene serine/threonine-protein kinase isoform X1 [K04366; EC 2.7.11.1]
PIK3CA (132012033): phosphatidylinositol 4,5-bisphosphate 3-kinase catalytic subunit alpha isoform [K00922; EC 2.7.1.153]
132012169: LOW QUALITY PROTEIN: nuclear factor of activated T-cells, cytoplasmic 3-like [K17333]
GSK3B (132012195): glycogen synthase kinase-3 beta isoform X1 [K03083; EC 2.7.11.26]
INPP5D (132013654): phosphatidylinositol 3,4,5-trisphosphate 5-phosphatase 1 [K03084; EC 3.1.3.86]
LYN (132014023): tyrosine-protein kinase Lyn isoform X1 [K05854; EC 2.7.10.2]
DAPP1 (132014095): dual adapter for phosphotyrosine and 3-phosphotyrosine and 3-phosphoinositide [K12229]
HRAS (132016391): GTPase HRas isoform X1 [K02833]
PPP3CB (132016503): serine/threonine-protein phosphatase 2B catalytic subunit beta isoform isoform X1 [K04348; EC 3.1.3.16]
BLNK (132016654): B-cell linker protein isoform X1 [K07371]
PIK3AP1 (132016657): phosphoinositide 3-kinase adapter protein 1 isoform X1 [K12230]
CHUK (132016695): inhibitor of nuclear factor kappa-B kinase subunit alpha isoform X1 [K04467; EC 2.7.11.10]
CD81 (132016854): CD81 antigen isoform X1 [K06508]
NFKBIE (132018011): NF-kappa-B inhibitor epsilon [K05872]
RELA (132018657): transcription factor p65 [K04735]
RAC2 (132019253): ras-related C3 botulinum toxin substrate 2 [K07860]
KRAS (132019561): GTPase KRas isoform X1 [K07827]
PTPN6 (132019902): tyrosine-protein phosphatase non-receptor type 6 [K05697; EC 3.1.3.48]
RASGRP3 (132021284): ras guanyl-releasing protein 3 isoform X1 [K12362]
SOS1 (132021307): son of sevenless homolog 1 isoform X1 [K03099]
NFATC2 (132022031): nuclear factor of activated T-cells, cytoplasmic 2 isoform X1 [K17332]
MALT1 (132023653): mucosa-associated lymphoid tissue lymphoma translocation protein 1 isoform X1 [K07369; EC 3.4.22.-]
NFATC1 (132023704): nuclear factor of activated T-cells, cytoplasmic 1 isoform X1 [K04446]
MAPK1 (132023779): mitogen-activated protein kinase 1 [K04371; EC 2.7.11.24]
INPPL1 (132023957): phosphatidylinositol 3,4,5-trisphosphate 5-phosphatase 2 isoform X1 [K15909; EC 3.1.3.86]
VAV2 (132024270): guanine nucleotide exchange factor VAV2 isoform X1 [K05730]
CD72 (132024626): B-cell differentiation antigen CD72 isoform X1 [K06504]
SYK (132024902): tyrosine-protein kinase SYK isoform X1 [K05855; EC 2.7.10.2]
PPP3R2 (132025071): calcineurin subunit B type 2 [K06268]
AKT3 (132025379): RAC-gamma serine/threonine-protein kinase [K04456; EC 2.7.11.1]
CR2 (132025560): complement receptor type 2 isoform X1 [K04012]
132025750: low affinity immunoglobulin gamma Fc region receptor II-like isoform X1 [K12560]
132025986: complement receptor type 1-like [K04012]
CARD11 (132026442): caspase recruitment domain-containing protein 11 isoform X1 [K07367]
RAC1 (132026481): ras-related C3 botulinum toxin substrate 1 isoform X1 [K04392]
MAPK3 (132026755): mitogen-activated protein kinase 3 [K04371; EC 2.7.11.24]
CD19 (132026784): B-lymphocyte antigen CD19 isoform X1 [K06465]
PRKCB (132026832): protein kinase C beta type isoform X1 [K19662; EC 2.7.11.13]
132027717: LOW QUALITY PROTEIN: ras protein let-60-like [K02833]
PIK3R1 (132028693): phosphatidylinositol 3-kinase regulatory subunit alpha isoform X1 [K02649]

Compounds on the reference map, across all species
Calcium cation; Diacylglycerol; D-myo-Inositol 1,4,5-trisphosphate; Phosphatidylinositol-3,4,5-trisphosphate

Related pathways
MAPK signaling pathway; Calcium signaling pathway; NF-kappa B signaling pathway; Ubiquitin mediated proteolysis; PI3K-Akt signaling pathway; Complement and coagulation cascades; Regulation of actin cytoskeleton
